Organism: Leptospira brenneri. Proteins placed by automatic annotation (unreviewed entries).

Member: purine-nucleoside phosphorylase (EC 2.4.2.1). Genes: mtnP (EHQ30_06240, A0A2M9Y5I8)
  a purine D-ribonucleoside + phosphate = a purine nucleobase + alpha-D-ribose 1-phosphate [RHEA:19805]

Pathway: purine nucleoside salvage (purine metabolism) in Leptospira brenneri.
